Organism: Acidihalobacter prosperus. Proteins placed by automatic annotation (unreviewed entries).

Sub-pathway: phosphatidylglycerol from CDP-diacylglycerol
Step 2 of 2: phosphatidylglycerophosphatase (EC 3.1.3.27). Genes: Thpro_022965 (A0A1A6C2E0)
  a 1,2-diacyl-sn-glycero-3-phospho-(1'-sn-glycero-3'-phosphate) + H2O = a 1,2-diacyl-sn-glycero-3-phospho-(1'-sn-glycerol) + phosphate [RHEA:33751]

Pathway: phosphatidylglycerol biosynthesis (phospholipid metabolism) in Acidihalobacter prosperus.
